Organism: Dolosigranulum pigrum ATCC 51524. Proteins placed by automatic annotation (unreviewed entries).

Sub-pathway: (S)-tetrahydrodipicolinate from L-aspartate
Step 1 of 4: aspartate kinase (EC 2.7.2.4). Genes: HMPREF9703_01265 (H3NFD4)
  L-aspartate + ATP = 4-phospho-L-aspartate + ADP [RHEA:23776]

Pathway: L-lysine biosynthesis via DAP pathway (amino-acid biosynthesis) in Dolosigranulum pigrum ATCC 51524.
